EMBL GEMs Lentimicrobium saccharophilum TBC1: Transport, Outer Membrane Porin
Organism: Lentimicrobium saccharophilum TBC1
62 reactions and 3 genes.
The model file names no subsystems; reactions are grouped by the subsystem or pathway that their identifiers have in BiGG, VMH, KEGG or MetaCyc, so a group may be only a fragment of its pathway.

reaction | equation | compartment | EC | gene rule | PMID
3hoxpactex: 3 hydroxyphenylacetic acid transport via diffusion extracellular to periplasm | 3 Hydroxyphenylacetic acid [extracellular space] ⇌ 3 Hydroxyphenylacetic acid [periplasm] | several | - | WP_062038303.1 | -
3PEPTtex: LalaDgluMdap (tripeptide) transport via diffusion (extracellular to periplasm) | L-alanine-D-glutamate-meso-2,6-diaminoheptanedioate [extracellular space] ⇌ L-alanine-D-glutamate-meso-2,6-diaminoheptanedioate [periplasm] | several | - | - | -
ACtex: Acetate transport via diffusion (extracellular to periplasm) | Acetate [extracellular space] ⇌ Acetate [periplasm] | several | - | WP_082189637.1 | -
ADEtex: Adenine transport via diffusion (extracellular to periplasm) | Adenine [extracellular space] ⇌ Adenine [periplasm] | several | - | - | -
ALAALAtex: D-alanyl-D-alanine (DalaDala) transport via diffusion (extracellular to periplasm) | D-Alanyl-D-alanine [extracellular space] ⇌ D-Alanyl-D-alanine [periplasm] | several | - | - | -
ANHGMtex: GlcNAc-anhMurNAc transport via diffusion (extracellular to periplasm) | N-Acetyl-D-glucosamine(anhydrous)N-Acetylmuramic acid [extracellular space] ⇌ N-Acetyl-D-glucosamine(anhydrous)N-Acetylmuramic acid [periplasm] | several | - | - | -
ASO3tex: Arsenite transport via diffusion (extracellular to periplasm) | Arsenite [extracellular space] ⇌ Arsenite [periplasm] | several | - | - | -
BUTtex: Butyrate transport via diffusion (extracellular to periplasm) | Butyrate (n-C4:0) [extracellular space] ⇌ Butyrate (n-C4:0) [periplasm] | several | - | WP_082189637.1 | -
CA2tex: Calcium (Ca+2) transport via diffusion (extracellular to periplasm) | Calcium [extracellular space] ⇌ Calcium [periplasm] | several | 3.6.3.8 | WP_082189637.1 | -
CD2tex: Cadmium (Cd+2) transport via diffusion (extracellular to periplasm) | Cadmium [extracellular space] ⇌ Cadmium [periplasm] | several | - | WP_082189637.1 | -
CLBtex: Cellobiose transport transport via diffusion extracellular to periplasm | Cellobiose [extracellular space] ⇌ Cellobiose [periplasm] | several | - | WP_062038303.1 | -
CLBtpp: Cellobiose transport via permease | Cellobiose [periplasm] → Cellobiose [cytosol] | several | - | - | -
CLtex: Chloride (Cl-1) transport via diffusion (extracellular to periplasm) | Chloride [extracellular space] ⇌ Chloride [periplasm] | several | - | WP_082189637.1 | -
CO2tex: CO2 transport via diffusion (extracellular to periplasm) | CO2 [extracellular space] ⇌ CO2 [periplasm] | several | - | WP_082189637.1 | -
COBALT2tex: Cobalt (Co+2) transport via diffusion (extracellular to periplasm) | Co2+ [extracellular space] ⇌ Co2+ [periplasm] | several | - | WP_082189637.1 | -
CU2tex: Copper (Cu+2) transport via diffusion (extracellular to periplasm) | Cu2+ [extracellular space] ⇌ Cu2+ [periplasm] | several | - | WP_082189637.1 | -
CYStex: L-cysteine transport via diffusion (extracellular to periplasm) | L-Cysteine [extracellular space] ⇌ L-Cysteine [periplasm] | several | - | - | -
DALAtex: D-Alanine transport via diffusion (extracellular to periplasm) | D-Alanine [extracellular space] ⇌ D-Alanine [periplasm] | several | - | - | -
DARBtex: D-arabinose transport via diffusion (extracellular to periplasm) | D Arabinose [extracellular space] ⇌ D Arabinose [periplasm] | several | - | WP_062038303.1 | -
ETOHtex: Ethanol transport via diffusion (extracellular to periplasm) | Ethanol [extracellular space] ⇌ Ethanol [periplasm] | several | - | WP_082189637.1 | -
FALDtex: Formaldehyde transport via diffusion (extracellular to periplasm) | Formaldehyde [extracellular space] ⇌ Formaldehyde [periplasm] | several | - | - | -
FE2tex: Iron (II) transport via diffusion (extracellular to periplasm) | Fe2+ [extracellular space] ⇌ Fe2+ [periplasm] | several | - | WP_082189637.1 | -
FE3tex: Iron (III) transport via diffusion (extracellular to periplasm) | Fe3+ [extracellular space] ⇌ Fe3+ [periplasm] | several | - | WP_082189637.1 | -
FORtex: Formate transport via diffusion (extracellular to periplasm) | Formate [extracellular space] ⇌ Formate [periplasm] | several | - | WP_082189637.1 | -
FRUtex: D-fructose transport via diffusion (extracellular to periplasm) | D-Fructose [extracellular space] ⇌ D-Fructose [periplasm] | several | - | - | -
GALtex: D-galactose transport via diffusion (extracellular to periplasm) | D-Galactose [extracellular space] ⇌ D-Galactose [periplasm] | several | - | - | -
GLCNtex: D-gluconate transport via diffusion (extracellular to periplasm) | D-Gluconate [extracellular space] ⇌ D-Gluconate [periplasm] | several | - | - | -
GLCURtex: D-glucuronat transport via diffusion (extracellular to periplasm) | D-Glucuronate [extracellular space] ⇌ D-Glucuronate [periplasm] | several | - | WP_082189637.1 | -
GLNtex: L-glutamine transport via diffusion (extracellular to periplasm) | L-Glutamine [extracellular space] ⇌ L-Glutamine [periplasm] | several | - | - | -
GLYCAtex: D-glycerate transport via diffusion (extracellular to periplasm) | (R)-Glycerate [extracellular space] ⇌ (R)-Glycerate [periplasm] | several | - | - | -
GLYCtex: Glycerol transport via diffusion (extracellular to periplasm) | Glycerol [extracellular space] ⇌ Glycerol [periplasm] | several | - | WP_082189637.1 | -
GTHRDtex: Glutathione transport via diffusion (extracellular to periplasm) | Reduced glutathione [extracellular space] ⇌ Reduced glutathione [periplasm] | several | - | - | -
H2Otex: H2O transport via diffusion (extracellular to periplasm) | H2O [extracellular space] ⇌ H2O [periplasm] | several | - | WP_062037252.1 or WP_082189637.1 (can also be spontaneous) | -
H2tex: Hydrogen transport via diffusion (extracellular to periplasm) | H2 [extracellular space] ⇌ H2 [periplasm] | several | - | WP_082189637.1 | -
Htex: Proton transport via diffusion (extracellular to periplasm) | H+ [extracellular space] ⇌ H+ [periplasm] | several | - | WP_082189637.1 | -
HXAtex: Hexanoate transport via diffusion (extracellular to periplasm) | Hexanoate (n-C6:0) [extracellular space] ⇌ Hexanoate (n-C6:0) [periplasm] | several | - | - | -
HYXNtex: Hypoxanthine transport via diffusion (extracellular to periplasm) | Hypoxanthine [extracellular space] ⇌ Hypoxanthine [periplasm] | several | - | WP_082189637.1 | -
ILEtex: L-isoleucine transport via diffusion (extracellular to periplasm) | L-Isoleucine [extracellular space] ⇌ L-Isoleucine [periplasm] | several | - | WP_082189637.1 | -
INDOLEtex: Indole transport via diffusion (extracellular to periplasm) | Indole [extracellular space] ⇌ Indole [periplasm] | several | - | - | -
INSTtex: Inositol transport via diffusion (extracellular to periplasm) | Myo-Inositol [extracellular space] ⇌ Myo-Inositol [periplasm] | several | - | - | -
Ktex: Potassium transport via diffusion (extracellular to periplasm) | Potassium [extracellular space] ⇌ Potassium [periplasm] | several | - | WP_082189637.1 | -
LALALGLUtex: L-alanyl-L-glutamate transport via diffusion (extracellular to periplasm) | L-alanine-L-glutamate [extracellular space] ⇌ L-alanine-L-glutamate [periplasm] | several | - | - | -
LCTStex: Lactose transport via diffusion (extracellular to periplasm) | Lactose [extracellular space] ⇌ Lactose [periplasm] | several | - | - | -
LEUtex: L-leucine transport via diffusion (extracellular to periplasm) | L-Leucine [extracellular space] ⇌ L-Leucine [periplasm] | several | - | WP_082189637.1 | -
MEOHtex: Methanol transport via diffusion (extracellular to periplasm) | Methanol [extracellular space] ⇌ Methanol [periplasm] | several | - | WP_082189637.1 | -
MG2tex: Magnesium (Mg+2) transport via diffusion (extracellular to periplasm) | Magnesium [extracellular space] ⇌ Magnesium [periplasm] | several | - | WP_082189637.1 | -
MNtex: Manganese (Mn+2) transport via diffusion (extracellular to periplasm) | Mn2+ [extracellular space] ⇌ Mn2+ [periplasm] | several | - | WP_082189637.1 | -
NAtex: Sodium transport via diffusion (extracellular to periplasm) | Sodium [extracellular space] ⇌ Sodium [periplasm] | several | - | WP_082189637.1 | -
NH4tex: Ammonia transport via diffusion (extracellular to periplasm) | Ammonium [extracellular space] ⇌ Ammonium [periplasm] | several | - | WP_082189637.1 (can also be spontaneous) | -
NI2tex: Nickel transport via diffusion (extracellular to periplasm) | Nickel [extracellular space] ⇌ Nickel [periplasm] | several | - | WP_082189637.1 | -
NMNtex: NMN transport via diffusion (extracellular to periplasm) | NMN [extracellular space] ⇌ NMN [periplasm] | several | - | - | -
NO2tex: Nitrite transport via diffusion (extracellular to periplasm) | Nitrite [extracellular space] ⇌ Nitrite [periplasm] | several | - | WP_082189637.1 | -
NO3tex: Nitrate transport via diffusion (extracellular to periplasm) | Nitrate [extracellular space] ⇌ Nitrate [periplasm] | several | - | WP_082189637.1 | -
PItex: Phosphate transport via diffusion (extracellular to periplasm) | Phosphate [extracellular space] ⇌ Phosphate [periplasm] | several | - | WP_082189637.1 | -
PPAtex: Propionate transport via diffusion | Propionate (n-C3:0) [extracellular space] ⇌ Propionate (n-C3:0) [periplasm] | several | - | WP_082189637.1 | -
PROGLYtex: L-Prolinylglycine transport via diffusion (extracellular to periplasm) | L-Prolinylglycine [extracellular space] ⇌ L-Prolinylglycine [periplasm] | several | - | - | -
PYRtex: Pyruvate transport via diffusion (extracellular to periplasm) | Pyruvate [extracellular space] ⇌ Pyruvate [periplasm] | several | - | WP_082189637.1 | -
RAFFtex: Raffinose transport transport via diffusion extracellular to periplasm | Raffinose [extracellular space] ⇌ Raffinose [periplasm] | several | - | WP_062038303.1 | -
SO4tex: Sulfate transport via diffusion (extracellular to periplasm) | Sulfate [extracellular space] ⇌ Sulfate [periplasm] | several | - | WP_082189637.1 | -
TARTRDtex: D-tartrate transport via diffusion (extracellular to periplasm) | D-tartrate [extracellular space] ⇌ D-tartrate [periplasm] | several | - | - | -
VALtex: L-valine transport via diffusion (extracellular to periplasm) | L-Valine [extracellular space] ⇌ L-Valine [periplasm] | several | - | WP_082189637.1 | -
Zn2tex: Zinc (Zn+2) transport via diffusion (extracellular to periplasm) | Zinc [extracellular space] ⇌ Zinc [periplasm] | several | - | WP_082189637.1 | -